Acetoin degradation in Jeotgalibacillus malaysiensis

Class: Ketone degradation. Proteins placed by automatic annotation (unreviewed entries).

Other members. Genes: JMA_24880 (A0A0B5ANH0)
